Pathway: Taurine and hypotaurine metabolism - Gallibacterium anatis
KEGG pathway gan00430
Organism: Gallibacterium anatis (Prokaryotes > Bacteria > other Gammaproteobacteria > Gallibacterium)
Projected from a reference pathway through KEGG orthologs, so not all of it need apply to this organism.
Class: Metabolism > Metabolism of other amino acids

## Phosphate acetyltransferase-acetate kinase pathway, acetyl-CoA => acetate (module M00579, complete in this genome)
1. Acetyl-CoA <=> Acetyl phosphate. Acetyl-CoA + Orthophosphate <=> CoA + Acetyl phosphate (R00230, EC 2.3.1.8). Catalysed by phosphate acetyltransferase: UMN179_02477.
2. Acetyl phosphate <=> Acetate. ATP + Acetate <=> ADP + Acetyl phosphate (R00315, EC 2.7.2.1). Catalysed by acetate kinase: UMN179_02476.

## Further reactions
  Taurine => 5-L-Glutamyl-taurine. (5-L-Glutamyl)-peptide + Taurine <=> Peptide + 5-L-Glutamyl-taurine (R01687, EC 2.3.2.2). Catalysed by gamma-glutamyltranspeptidase / glutathione hydrolase: UMN179_01959.

## Modules complete in this genome
  Phosphate acetyltransferase-acetate kinase pathway, acetyl-CoA => acetate (M00579)
